Organism: Helianthus annuus
Source: MapMan bin assignment (PLAZA 5.0)

Genes assigned to this bin (2):
- HanXRQChr09g0246341
- HanXRQChr06g0182511

MapMan bin: Solute transport > carrier-mediated transport > DMT superfamily > glutathione transporter (CLT)
Identifier: 24.2.1.3
Parent bin: Solute transport > carrier-mediated transport > DMT superfamily
